L-tryptophan degradation via kynurenine pathway in Ornithinimicrobium avium

Class: Amino-acid degradation. Proteins placed by automatic annotation (unreviewed entries).

Sub-pathway: L-kynurenine from L-tryptophan
Step 1 of 2: tryptophan 2,3-dioxygenase (EC 1.13.11.11). Genes: kynA (DV701_06555, A0A345NLC5)
  L-tryptophan + O2 = N-formyl-L-kynurenine [RHEA:24536]
